# Flavin Biosynthesis (PW486126)

Organism: Plesiomonas shigelloides 302-73
Category: Metabolic
Propagated by homology from PW001971

## Summary
The process of flavin biosynthesis starts with GTP being metabolized by interacting with 3 molecules of water through a GTP cyclohydrolase resulting in a release of formic acid, a pyrophosphate, two hydrog ions and 2,5-diamino-6-(5-phospho-D-ribosylamino)pyrimidin-4(3H)-one or 2,5-Diamino-6-hydroxy-4-(5-phosphoribosylamino)pyrimidine. Either of these compounds interacts with a water molecule and a hydrogen ion through a fused diaminohydroxyphosphoribosylaminopyrimidine deaminase / 5-amino-6-(5-phosphoribosylamino)uracil reductase resulting in an ammonium and 5-amino-6-(5-phospho-D-ribosylamino)uracil. This compound then interacts with a hydrogen ion through a NADPH dependent fused diaminohydroxyphosphoribosylaminopyrimidine deaminase / 5-amino-6-(5-phosphoribosylamino)uracil reductase resulting in the release of a NADP and a 5-amino-6-(5-phospho-D-ribitylamino)uracil. This compound then interacts with a water molecule through a 5-amino-6-(5-phospho-D-ribitylamino)uracil phosphatase resulting in a release of a phosphate, and a 5-amino-6-(D-ribitylamino)uracil. D-ribulose 5-phosphate interacts with a3,4-dihydroxy-2-butanone 4-phosphate synthase resulting in the release of formic acid, a hydrogen ion and 1-deoxy-L-glycero-tetrulose 4-phosphate. A 5-amino-6-(D-ribitylamino)uracil and 1-deoxy-L-glycero-tetrulose 4-phosphate interact through a 6,7-dimethyl-8-ribityllumazine synthase resulting in the release of 2 water molecules, a phosphate, a hydrogen ion and a 6,7-dimethyl-8-(1-D-ribityl)lumazine. The latter compound then interacts with a hydrogen ion through a riboflavin synthase resulting in the release of a riboflavin and a 5-amino-6-(d-ribitylamino)uracil. The riboflavin is then phosphorylated through an ATP dependent riboflavin kinase resulting in the release of a ADP, a hydrogen ion and a FLAVIN MONONUCLEOTIDE. The flavin mononucleotide interad with a hydrogen ion and an ATP through the riboflavin kinase resulting in the release of a pyrophosphate and Flavin Adenine dinucleotide. This compound is then exported into the periplasm through a FMN/FAD exporter.

## Reactions among these elements
1. D-Ribulose 5-phosphate => Formic acid + Hydrogen Ion + 1-Deoxy-L-glycero-tetrulose 4-phosphate; catalyst: 3,4-dihydroxy-2-butanone 4-phosphate synthase
2. 6,7-Dimethyl-8-(1-D-ribityl)lumazine + Hydrogen Ion => Riboflavin + 5-Amino-6-ribitylamino uracil; catalyst: riboflavin synthase
3. 5-Amino-6-ribitylamino uracil + 3,4-Dihydroxy-2-butanone-4-P => 6,7-Dimethyl-8-(1-D-ribityl)lumazine + 2 Water + Phosphate; catalyst: riboflavin synthase

## Proteins
Transporter; GTP cyclohydrolase 1; tRNA-specific adenosine deaminase; riboflavin synthase; 3,4-dihydroxy-2-butanone 4-phosphate synthase; FMN reductase; Aspartate carbamoyltransferase regulatory chain

## Genes in the diagram
folE, tadA, PLESHI_10084, PLESHI_15108

## Compounds and other labels in the diagram
1-Deoxy-L-glycero-tetrulose 4-phosphate; 2,5-Diamino-6-(5'-phosphoribosylamino)-4-pyrimidineone; 2,5-Diamino-6-hydroxy-4-(5-phosphoribosylamino)pyrimidine; 3,4-Dihydroxy-2-butanone-4-P; 4Fe-4S; 5-Amino-6-(5'-phosphoribitylamino)uracil; 5-Amino-6-(5'-phosphoribosylamino)uracil; 5-Amino-6-ribitylamino uracil; 6,7-Dimethyl-8-(1-D-ribityl)lumazine; Ammonium; D-Ribulose 5-phosphate; FAD; Flavin Mononucleotide; Formic acid; Guanosine triphosphate; Magnesium; NADP; NADPH; Protein; Riboflavin; Riboflavin reduced; Siroheme